Pathway: Protein processing in endoplasmic reticulum - Rhodococcus koreensis
KEGG pathway rko04141
Organism: Rhodococcus koreensis (Prokaryotes > Bacteria > Actinomycetota > Rhodococcus)
Genes are placed on KEGG's reference pathway by orthology. The organism may not use every step.
Class: Genetic Information Processing > Folding, sorting and degradation

## Genes
  htpG (JWS14_32205): molecular chaperone HtpG [K04079]
  JWS14_00495: Hsp20/alpha crystallin family protein [K13993]
